AGORA2 Blautia producta ERR171261: Vitamin B12 metabolism
Organism: Blautia producta ERR171261
21 reactions and 12 genes.

1. Cobinamide adenyltransferase, EC 2.5.1.17
   ATP + Cobinamide + H+ <-> Adenosyl cobinamide + triphosphate(5-)  (cytosol)
   Genes: ERR171261.contigs.RAST.CDS.3520

2. adenosylcobinamide amidohydrolase, EC 3.5.1.90
   adenosyl-cobyric acid + 1-Aminopropan-2-ol <-> Adenosyl cobinamide + H2O  (cytosol)
   Genes: ERR171261.contigs.RAST.CDS.690

3. Adenosyl cobinamide kinase, EC 2.7.1.156
   Adenosyl cobinamide + ATP -> Adenosyl cobinamide phosphate + ADP + H+  (cytosol)
   Genes: ERR171261.contigs.RAST.CDS.2373

4. Adenosyl cobinamide phosphate guanyltransferase, EC 2.7.1.156
   Adenosyl cobinamide phosphate + GTP + H+ -> Adenosine-GDP-cobinamide + Diphosphate  (cytosol)
   Genes: ERR171261.contigs.RAST.CDS.2373

5. Adenosylcobalamin 5-phosphate synthase, EC 3.1.3.73
   Adenosine-GDP-cobinamide + N1-(alpha-D-ribosyl)-5,6-dimethylbenzimidazole -> Adenosylcobalamin + GMP + H+  (cytosol)
   Genes: ERR171261.contigs.RAST.CDS.2372

6. Adenosyl cobinamide kinase (GTP), EC 2.7.1.156
   Adenosyl cobinamide + GTP -> Adenosyl cobinamide phosphate + GDP + H+  (cytosol)
   Genes: ERR171261.contigs.RAST.CDS.2373

7. precorrin-2 C20-methyltransferase, EC 2.1.1.130
   S-Adenosyl-L-methionine + cobalt-precorrin 2 -> S-Adenosyl-L-homocysteine + cobalt-precorrin 3 + H+  (cytosol)
   Genes: ERR171261.contigs.RAST.CDS.2380

8. precorrin-3B C17-methyltransferase, EC 2.1.1.131
   S-Adenosyl-L-methionine + cobalt-precorrin 3 -> S-Adenosyl-L-homocysteine + cobalt-precorrin 4  (cytosol)
   Genes: ERR171261.contigs.RAST.CDS.2377

9. precorrin-4 C11-methyltransferase, EC 2.1.1.133
   S-Adenosyl-L-methionine + cobalt-precorrin 4 -> S-Adenosyl-L-homocysteine + cobalt-precorrin 5 + H+  (cytosol)
   Genes: ERR171261.contigs.RAST.CDS.2379

10. precorrin-8X methylmutase, EC 5.4.1.2
   cobalt-precorrin 8 <-> Cobyrinate  (cytosol)
   Genes: ERR171261.contigs.RAST.CDS.2366

11. Oxygen Independent coproporphyrinogen-III oxidase, EC 1.3.99.22
   2 S-Adenosyl-L-methionine + Coproporphyrinogen III -> 2 CO2 + 2 5-Deoxyadenosine + 2 L-methionine + Protoporphyrinogen IX  (cytosol)

12. cob(I)yrinic acid a,c-diamide adenosyltransferase, EC 2.5.1.17
   ATP + Cob(I)yrinate a,c diamide + H+ -> Adenosyl cobyrinate diamide + triphosphate(5-)  (cytosol)
   Genes: ERR171261.contigs.RAST.CDS.3520

13. adenosylcobyric acid synthase (glutamine-hydrolysing), EC 6.3.5.10
   Adenosyl cobyrinate diamide + 4 ATP + 4 L-glutamine + 4 H2O -> adenosyl-cobyric acid + 4 ADP + 4 L-glutamate + 4 H+ + 4 phosphate  (cytosol)
   Genes: ERR171261.contigs.RAST.CDS.2367

14. adenosylcobinamide-phosphate synthase, EC 6.3.1.10
   adenosyl-cobyric acid + 1-Aminopropan-2-ol + ATP -> Adenosyl cobinamide + ADP + H+ + phosphate  (cytosol)
   Genes: ERR171261.contigs.RAST.CDS.2369

15. adenosylcobinamide-phosphate synthase, EC 6.3.1.10
   adenosyl-cobyric acid + D-1-Aminopropan-2-ol O-phosphate + ATP -> Adenosyl cobinamide phosphate + ADP + H+ + phosphate  (cytosol)
   Genes: ERR171261.contigs.RAST.CDS.2369

16. precorrin-3B C17-methyltransferase, EC 2.1.1.131
   S-Adenosyl-L-methionine + Precorrin 3B -> S-Adenosyl-L-homocysteine + 3 H+ + Precorrin 4  (cytosol)
   Genes: ERR171261.contigs.RAST.CDS.2377

17. precorrin-4 C11-methyltransferase, EC 2.1.1.133
   S-Adenosyl-L-methionine + Precorrin 4 -> S-Adenosyl-L-homocysteine + H+ + Precorrin 5  (cytosol)
   Genes: ERR171261.contigs.RAST.CDS.2379

18. precorrin-2 C20-methyltransferase, EC 2.1.1.130
   S-Adenosyl-L-methionine + dihydrosirohydrochlorin -> S-Adenosyl-L-homocysteine + H+ + Precorrin 3 A  (cytosol)
   Genes: ERR171261.contigs.RAST.CDS.2380

19. precorrin-8X methylmutase, EC 5.4.1.2
   H+ + Precorrin 8 -> Hydrogenobyrinate  (cytosol)
   Genes: ERR171261.contigs.RAST.CDS.2366

20. alpha-ribazole 5-phosphate phosphatase, EC 3.1.3.-
   N1-(5-Phospho-alpha-D-ribosyl)-5,6-dimethylbenzimidazole + H2O -> phosphate + N1-(alpha-D-ribosyl)-5,6-dimethylbenzimidazole  (cytosol)
   Genes: ERR171261.contigs.RAST.CDS.2370

21. threonine-phosphate decarboxylase, EC 4.1.1.81
   H+ + L-Threonine O-3-phosphate -> D-1-Aminopropan-2-ol O-phosphate + CO2  (cytosol)
   Genes: ERR171261.contigs.RAST.CDS.2368